Protein homeostasis > ubiquitin-proteasome system > ubiquitin-fold protein conjugation > SUMO conjugation (sumoylation) > ubiquitin-fold protein (SUMO)
Chenopodium quinoa, MapMan bin assignment (MapMan store resource 546)

Identifier: 19.2.2.2.1
Parent bin: Protein homeostasis > ubiquitin-proteasome system > ubiquitin-fold protein conjugation > SUMO conjugation (sumoylation)

Genes assigned to this bin (17):
aur62000375-ra, aur62001106-ra, aur62002792-ra, aur62004261-ra, aur62006730-ra, aur62008930-ra, aur62014103-ra, aur62015861-ra, aur62015862-ra, aur62018647-ra, aur62018648-ra, aur62018649-ra, aur62020361-ra, aur62020362-ra, aur62020363-ra, aur62042748-ra, aur62042749-ra
